Organism: Acanthochromis polyacanthus. Proteins placed by automatic annotation (unreviewed entries).

Member: deoxyhypusine monooxygenase (EC 1.14.99.29). Genes: DOHH (A0A3Q1F775)
  [eIF5A protein]-deoxyhypusine + AH2 + O2 = [eIF5A protein]-hypusine + A + H2O [RHEA:14101]

Pathway: eIF5A hypusination (protein modification) in Acanthochromis polyacanthus.
